MapMan bin: Cell cycle organisation > mitosis and meiosis > meiotic recombination > meiotic crossover > RTR Holliday junction dissolution complex > helicase component RecQ4A
Species: Saccharum spontaneum
Database: MapMan bin assignment (PLAZA 5.0)
Identifier: 13.3.5.5.3.1
Parent bin: Cell cycle organisation > mitosis and meiosis > meiotic recombination > meiotic crossover > RTR Holliday junction dissolution complex

Genes assigned to this bin (1):
- Sspon.04G0018730-3D
